Pathway figure: Total Synthesis of 6-Deoxydihydrokalafungin, a Key Biosynthetic Precursor of Actinorhodin, and Its Epimer
Paper: Total Synthesis of 6-Deoxydihydrokalafungin, a Key Biosynthetic Precursor of Actinorhodin, and Its Epimer. Takuya Kumamoto, et al. Molecules. 2021 Nov;26(21):6397. PMC8587838, SF1

Caption: Biosynthetic pathway of ACT (1) via (S)-DNPA (6) and DDHK (3). The atom numbering is based on that of the benzoisochromane skeleton. For the numbering in parentheses, see reference [].
